Heme O biosynthesis in Fulvimarina pelagi HTCC2506

Class: Porphyrin-containing compound metabolism. Proteins placed by automatic annotation (unreviewed entries).

Sub-pathway: heme O from protoheme
Step 1 of 1: heme o synthase (EC 2.5.1.141). Genes: ctaB (FP2506_13169, Q0FXE7)
  heme b + (2E,6E)-farnesyl diphosphate + H2O = Fe(II)-heme o + diphosphate [RHEA:28070]
